Organism: Mesocestoides corti. Proteins placed by automatic annotation (unreviewed entries).

Sub-pathway: 5-amino-1-(5-phospho-D-ribosyl)imidazole-4-carboxamide from 5-amino-1-(5-phospho-D-ribosyl)imidazole-4-carboxylate
Step 2 of 2: adenylosuccinate lyase (EC 4.3.2.2). Genes: MCOS_LOCUS1081 (A0A0R3U3E3)
  (2S)-2-[5-amino-1-(5-phospho-beta-D-ribosyl)imidazole-4-carboxamido]succinate = 5-amino-1-(5-phospho-beta-D-ribosyl)imidazole-4-carboxamide + fumarate [RHEA:23920]
  N(6)-(1,2-dicarboxyethyl)-AMP = fumarate + AMP [RHEA:16853]

Pathway: IMP biosynthesis via de novo pathway (purine metabolism) in Mesocestoides corti.
